L-homocysteine biosynthesis in Spongiivirga citrea

Class: Amino-acid biosynthesis. Proteins placed by automatic annotation (unreviewed entries).

Sub-pathway: L-homocysteine from S-adenosyl-L-homocysteine
Step 1 of 1: adenosylhomocysteinase (EC 3.13.2.1). Genes: ahcY (GWK10_07250, A0A6M0CGL9)
  S-adenosyl-L-homocysteine + H2O = L-homocysteine + adenosine [RHEA:21708]
